(R,R)-butane-2,3-diol biosynthesis in Streptococcus pasteurianus ATCC 43144

Class: Polyol metabolism. Proteins placed by automatic annotation (unreviewed entries).

Sub-pathway: (R,R)-butane-2,3-diol from pyruvate
Step 2 of 3: acetolactate decarboxylase (EC 4.1.1.5). Genes: alsD (SGPB_0709, F5X5W3)
  (2S)-2-acetolactate + H(+) = (R)-acetoin + CO2 [RHEA:21580]
